One subsystem of Path2Models BMID000000142025, a genome-scale metabolic model of Collimonas fungivorans (strain Ter331): 25 reactions and 60 genes.
The model assigns no subsystems; reactions are grouped by the KEGG pathway of their KEGG reaction, so a group may be only a fragment of its pathway. Arrows are two-way because the pipeline did not curate directions.

1. selenophosphate:L-seryl-tRNASec selenium transferase, EC 2.9.1.1
   H(+) + phosphate + L-selenocysteinyl-tRNA(Sec) <-> selenophosphate + L-seryl-tRNA(Sec)  (intracellular)
   Genes: CFU_0817 or MetaCyc_GJNH_823_MONOMER

2. L-serine:tRNASec ligase (AMP-forming), EC 6.1.1.11
   H(+) + ATP + L-serine + tRNA(Sec) <-> diphosphate(3-) + AMP + L-seryl-tRNA(Sec)  (intracellular)
   Genes: CFU_2681 or MetaCyc_GJNH_2700_MONOMER

3. L-glutamate:tRNA(Glu) ligase (AMP-forming), EC 6.1.1.17, 6.1.1.24
   ATP + L-glutamate + tRNA(Glu) <-> diphosphate(3-) + AMP + L-glutamyl-tRNA(Glu)  (intracellular)
   Genes: CFU_3475 or MetaCyc_GJNH_1043_MONOMER or MetaCyc_GJNH_3504_MONOMER

4. Glu-tRNA(Gln):L-glutamine amido-ligase(ADP-forming), EC 6.3.5.7
   H2O + ATP + L-glutamine zwitterion + L-glutamyl-tRNA(Glu) <-> 2 H(+) + ADP + L-glutamate + Gln-tRNA(Gln) + phosphate  (intracellular)
   Genes: CFU_2824 or CFU_4121 or CFU_4122 or CFU_4124

5. L-Glutamine:tRNA(Gln) ligase (AMP-forming), EC 6.1.1.18
   H(+) + diphosphate(3-) + AMP + Gln-tRNA(Gln) <-> ATP + L-glutamine zwitterion + tRNA(Gln)  (intracellular)
   Genes: CFU_1154 or MetaCyc_GJNH_1161_MONOMER

6. Asp-tRNA(Asn):L-glutamine amido-ligase (ADP-forming), EC 6.3.5.6
   H2O + ATP + L-glutamine zwitterion + L-aspartyl-tRNA(Asn) <-> 2 H(+) + ADP + L-glutamate + Asn-tRNA(Asn) + phosphate  (intracellular)
   Genes: CFU_2824 or CFU_4121 or CFU_4122 or CFU_4124

7. L-Asparagine:tRNA(Asn) ligase (AMP-forming), EC 6.1.1.22
   H(+) + diphosphate(3-) + AMP + Asn-tRNA(Asn) <-> L-asparagine zwitterion + ATP + tRNA(Asn)  (intracellular)

8. L-Isoleucine:tRNA(Ile) ligase (AMP-forming), EC 6.1.1.5
   H(+) + diphosphate(3-) + AMP + L-isoleucyl-tRNA(Ile) <-> L-isoleucine zwitterion + ATP + tRNA(Ile)  (intracellular)
   Genes: CFU_3260 or MetaCyc_GJNH_3282_MONOMER

9. L-Histidine:tRNA(His) ligase (AMP-forming), EC 6.1.1.21
   H(+) + diphosphate(3-) + AMP + L-histidyl-tRNA(His) <-> L-histidine zwitterion + ATP + tRNA(His)  (intracellular)
   Genes: CFU_1916 or MetaCyc_GJNH_1929_MONOMER

10. L-Phenylalanine:tRNA(Ala) ligase (AMP-forming), EC 6.1.1.20
   H(+) + diphosphate(3-) + AMP + L-phenylalanyl-tRNA(Phe) <-> ATP + tRNA(Phe) + L-phenylalanine  (intracellular)
   Genes: CFU_1505 or CFU_1507 or MetaCyc_GJNH_1512_MONOMER or MetaCyc_GJNH_1513_MONOMER or MetaCyc_GJNH_1514_MONOMER or MetaCyc_GJNH_1515_MONOMER

11. L-Arginine:tRNA(Arg) ligase (AMP-forming), EC 6.1.1.19
   2 H(+) + diphosphate(3-) + AMP + Arg-tRNA(Arg) <-> ATP + L-argininium(1+) + tRNA(Arg)  (intracellular)
   Genes: CFU_4276 or MetaCyc_GJNH_4316_MONOMER

12. L-Cysteine:tRNA(Cys) ligase (AMP-forming), EC 6.1.1.16
   H(+) + ATP + L-cysteine zwitterion + tRNA(Cys) <-> diphosphate(3-) + AMP + L-cysteinyl-tRNA(Cys)  (intracellular)
   Genes: CFU_0088 or CFU_2340 or MetaCyc_GJNH_88_MONOMER or MetaCyc_GJNH_2351_MONOMER

13. glycine:tRNA(Gly) ligase (AMP-forming), EC 6.1.1.14
   H(+) + diphosphate(3-) + AMP + glycyl-tRNA(Gly) <-> glycine + ATP + tRNA(Gly)  (intracellular)
   Genes: CFU_3616 or CFU_3617 or MetaCyc_GJNH_3646_MONOMER or MetaCyc_GJNH_3647_MONOMER

14. L-Aspartate:tRNA(Asp) ligase (AMP-forming), EC 6.1.1.12, 6.1.1.23
   ATP + L-aspartate(1-) + tRNA(Asp) <-> diphosphate(3-) + AMP + L-aspartyl-tRNA(Asn)  (intracellular)
   Genes: CFU_0653 or MetaCyc_GJNH_654_MONOMER

15. L-Serine:tRNA(Ser) ligase (AMP-forming), EC 6.1.1.11
   H(+) + diphosphate(3-) + AMP + L-seryl-tRNA(Ser) <-> ATP + L-serine + tRNA(Ser)  (intracellular)
   Genes: CFU_2681 or MetaCyc_GJNH_2700_MONOMER

16. L-Methionine:tRNAMet ligase (AMP-forming), EC 6.1.1.10
   H(+) + diphosphate(3-) + AMP + Met-tRNA(Met) <-> ATP + L-methionine zwitterion + tRNA(Met)  (intracellular)
   Genes: CFU_3479 or MetaCyc_GJNH_3508_MONOMER

17. L-Valine:tRNAVal ligase (AMP-forming), EC 6.1.1.9
   H(+) + diphosphate(3-) + AMP + L-valyl-tRNA(Val) <-> L-valine zwitterion + ATP + tRNA(Val)  (intracellular)
   Genes: CFU_0714 or MetaCyc_GJNH_720_MONOMER

18. L-Alanine:tRNA(Ala) ligase (AMP-forming), EC 6.1.1.7
   H(+) + diphosphate(3-) + AMP + Ala-tRNA(Ala) <-> ATP + L-alanine zwitterion + tRNA(Ala)  (intracellular)
   Genes: CFU_1158 or MetaCyc_GJNH_1165_MONOMER or MetaCyc_GJNH_3608_MONOMER or MetaCyc_GJNH_4264_MONOMER

19. L-Lysine:tRNALys ligase (AMP-forming), EC 6.1.1.6
   H(+) + ATP + L-lysinium(1+) + MNXM95609 <-> diphosphate(3-) + AMP + L-lysyl-tRNA(Lys)  (intracellular)
   Genes: CFU_3121 or MetaCyc_GJNH_3143_MONOMER

20. L-Leucine:tRNA(Leu) ligase (AMP-forming), EC 6.1.1.4
   H(+) + diphosphate(3-) + AMP + Leu-tRNA(Leu) <-> L-leucine zwitterion + ATP + tRNA(Leu)  (intracellular)
   Genes: CFU_3858 or MetaCyc_GJNH_3894_MONOMER

21. L-Threonine:tRNA(Thr) ligase (AMP-forming), EC 6.1.1.3
   H(+) + diphosphate(3-) + AMP + L-threonyl-tRNA(Thr) <-> L-threonine zwitterion + ATP + tRNA(Thr)  (intracellular)
   Genes: CFU_1500 or MetaCyc_GJNH_1508_MONOMER

22. L-Tryptophan -tRNA(Trp) ligase (AMP-forming), EC 6.1.1.2
   H(+) + diphosphate(3-) + AMP + L-tryptophyl-tRNA(Trp) <-> ATP + tRNA(Trp) + L-tryptophan zwitterion  (intracellular)
   Genes: CFU_1676 or CFU_3819 or MetaCyc_GJNH_1686_MONOMER or MetaCyc_GJNH_3855_MONOMER

23. L-Tyrosine:tRNA(Tyr) ligase (AMP-forming), EC 6.1.1.1
   H(+) + diphosphate(3-) + AMP + L-tyrosyl-tRNA(Tyr) <-> ATP + L-tyrosine zwitterion + tRNA(Tyr)  (intracellular)
   Genes: CFU_3960 or MetaCyc_GJNH_3997_MONOMER

24. L-proline:tRNA(Pro) ligase (AMP-forming), EC 6.1.1.15
   H(+) + diphosphate(3-) + AMP + L-prolyl-tRNA(Pro) <-> L-proline + ATP + tRNA(Pro)  (intracellular)
   Genes: CFU_3893 or MetaCyc_GJNH_4283_MONOMER or MetaCyc_GJNH_3928_MONOMER

25. 10-Formyltetrahydrofolate:L-methionyl-tRNA N-formyltransferase, EC 2.1.2.9
   (6S)-5,6,7,8-tetrahydrofolate + N-formylmethionyl-tRNA(fMet) <-> 10-formyltetrahydrofolate(2-) + Met-tRNA(Met)  (intracellular)
   Genes: CFU_2464 or CFU_4109

Subsystem: Aminoacyl-tRNA biosynthesis